Regulon: RrC4408_p1 targets
Species: Raphanus raphanistrum
Database: PlantRegMap
Method: promoter scan with the factor's binding motif, no further support

Genes with the motif in their promoter (799):
RrC10040_p1, RrC10049_p2, RrC1005_p6, RrC1010_p3, RrC1011_p6, RrC10170_p1, RrC10196_p3, RrC1026_p2, RrC1029_p2, RrC10309_p1, RrC10496_p2, RrC1053_p2, RrC10551_p1, RrC10566_p1, RrC10587_p1, RrC1058_p3, RrC1060_p4, RrC10647_p2, RrC10739_p2, RrC10765_p1, RrC10809_p1, RrC10843_p2, RrC10888_p1, RrC10891_p1, RrC10918_p1,
RrC11011_p1, RrC1104_p4, RrC11096_p1, RrC110_p10, RrC1115_p1, RrC1116_p2, RrC11196_p1, RrC111_p2, RrC11200_p2, RrC11247_p1, RrC11267_p2, RrC1141_p1, RrC11454_p1, RrC1150_p1, RrC11528_p1, RrC1153_p3, RrC1156_p6, RrC1160_p3, RrC11644_p2, RrC11654_p1, RrC11665_p1, RrC11714_p2, RrC11727_p1, RrC1172_p7, RrC11751_p1,
RrC11760_p1, RrC1183_p1, RrC11844_p1, RrC11847_p1, RrC11859_p1, RrC1188_p2, RrC11972_p1, RrC11975_p1, RrC1197_p4, RrC1198_p2, RrC1199_p2, RrC11_p17, RrC12050_p2, RrC12107_p1, RrC1210_p1, RrC12117_p2, RrC12120_p1, RrC1215_p3, RrC12192_p1, RrC12217_p1, RrC12274_p1, RrC1236_p4, RrC12397_p1, RrC123_p10, RrC12401_p1,
RrC12403_p2, RrC12481_p2, RrC124_p7, RrC1253_p3, RrC12609_p2, RrC12654_p2, RrC12695_p1, RrC1271_p5, RrC12786_p1, RrC12790_p1, RrC12838_p1, RrC12928_p1, RrC1297_p4, RrC129_p1, RrC13040_p1, RrC13066_p2, RrC13123_p1, RrC13156_p1, RrC13178_p1, RrC1328_p6, RrC13292_p2, RrC132_p2, RrC13314_p1, RrC13419_p1, RrC13422_p1,
RrC13436_p1, RrC13488_p1, RrC13500_p1, RrC13500_p2, RrC13554_p2, RrC13568_p1, RrC1356_p6, RrC1359_p2, RrC13614_p1, RrC1364_p4, RrC1364_p5, RrC13663_p1, RrC13711_p1, RrC13800_p1, RrC13929_p1, RrC13_p15, RrC14020_p1, RrC14023_p1, RrC14045_p2, RrC1406_p5, RrC14089_p1, RrC14139_p1, RrC14215_p3, RrC1424_p3, RrC1436_p3,
RrC14388_p1, RrC1447_p1, RrC144_p3, RrC1451_p2, RrC14595_p2, RrC14626_p1, RrC1473_p2, RrC14746_p1, RrC14760_p1, RrC14779_p1, RrC14779_p2, RrC14808_p2, RrC14853_p2, RrC1487_p2, RrC1490_p4, RrC1498_p5, RrC15046_p1, RrC1508_p1, RrC15118_p1, RrC15142_p1, RrC1514_p3, RrC15176_p1, RrC1518_p3, RrC1518_p8, RrC15191_p1,
RrC1520_p5, RrC1529_p4, RrC1535_p2, RrC1537_p5, RrC15385_p1, RrC1541_p6, RrC15487_p1, RrC154_p8, RrC1555_p2, RrC155_p6, RrC1582_p2, RrC1589_p4, RrC15910_p1, RrC1591_p2, RrC1596_p4, RrC15989_p2, RrC15_p14, RrC1601_p2, RrC16024_p1, RrC16107_p1, RrC16145_p1, RrC1617_p1, RrC1617_p4, RrC1618_p3, RrC16229_p1,
RrC16249_p1, RrC16269_p1, RrC1627_p2, RrC162_p7, RrC16393_p1, RrC1647_p2, RrC16480_p1, RrC16488_p1, RrC1649_p1, RrC1651_p5, RrC1657_p1, RrC16600_p1, RrC16807_p1, RrC16818_p1, RrC168_p6, RrC16965_p1, RrC1697_p4, RrC16_p2, RrC17006_p1, RrC17035_p1, RrC1706_p1, RrC17169_p1, RrC1717_p2, RrC17181_p1, RrC17242_p1,
RrC17321_p1, RrC17361_p1, RrC1743_p6, RrC17444_p1, RrC17618_p1, RrC1762_p3, RrC1766_p2, RrC17675_p1, RrC17714_p1, RrC17743_p1, RrC1775_p1, RrC1777_p1, RrC177_p3, RrC17877_p1, RrC1789_p4, RrC1794_p1, RrC1800_p4, RrC18084_p1, RrC180_p2, RrC18128_p1, RrC1822_p6, RrC1822_p7, RrC18345_p1, RrC18365_p1, RrC18458_p1,
RrC18468_p1, RrC1849_p1, RrC185_p5, RrC18611_p1, RrC1865_p2, RrC18757_p1, RrC18846_p2, RrC18900_p1, RrC1896_p2, RrC1897_p1, RrC19082_p1, RrC1908_p1, RrC19260_p1, RrC19326_p1, RrC1950_p7, RrC1952_p2, RrC19567_p1, RrC1962_p1, RrC1984_p4, RrC19888_p1, RrC199_p5, RrC20049_p1, RrC20083_p1, RrC2015_p2, RrC2016_p1,
RrC20212_p1, RrC20317_p1, RrC2041_p5, RrC2043_p5, RrC20530_p1, RrC20584_p1, RrC2058_p2, RrC2058_p3, RrC2063_p2, RrC2078_p5, RrC2086_p1, RrC20884_p1, RrC20984_p1, RrC2099_p1, RrC20_p6, RrC2104_p2, RrC21094_p1, RrC2114_p2, RrC21221_p1, RrC2123_p3, RrC2123_p4, RrC2124_p1, RrC21411_p1, RrC21465_p1, RrC2146_p3,
RrC21476_p1, RrC215_p2, RrC216_p6, RrC21708_p1, RrC2173_p1, RrC21801_p1, RrC2184_p2, RrC218_p2, RrC2199_p5, RrC21_p1, RrC2210_p3, RrC2214_p1, RrC22251_p1, RrC22370_p1, RrC2243_p2, RrC22500_p1, RrC2251_p1, RrC2253_p2, RrC2259_p2, RrC2259_p5, RrC2264_p3, RrC22675_p1, RrC22724_p1, RrC2279_p1, RrC2282_p5,
RrC228_p5, RrC228_p6, RrC228_p7, RrC2294_p2, RrC2299_p1, RrC22_p8, RrC2305_p1, RrC23079_p1, RrC23080_p1, RrC23120_p1, RrC231_p9, RrC23296_p1, RrC2333_p1, RrC2351_p1, RrC2361_p1, RrC23624_p1, RrC2371_p2, RrC2375_p2, RrC2378_p1, RrC23901_p1, RrC24016_p1, RrC24029_p1, RrC24059_p1, RrC2409_p3, RrC2412_p4,
RrC2427_p1, RrC2430_p5, RrC2431_p1, RrC2433_p3, RrC24427_p1, RrC2486_p4, RrC2494_p2, RrC2496_p1, RrC2499_p1, RrC250_p6, RrC2511_p2, RrC2513_p1, RrC2529_p2, RrC252_p1, RrC2536_p3, RrC2544_p3, RrC25533_p1, RrC25577_p1, RrC25760_p1, RrC2578_p1, RrC2598_p1, RrC2599_p4, RrC25_p4, RrC25_p5, RrC26035_p1,
RrC26077_p1, RrC26100_p1, RrC2632_p4, RrC2636_p5, RrC2644_p1, RrC26477_p1, RrC2654_p1, RrC2665_p1, RrC26691_p1, RrC2671_p4, RrC26905_p1, RrC2695_p2, RrC2697_p6, RrC269_p5, RrC27008_p1, RrC2704_p3, RrC2705_p1, RrC27070_p1, RrC270_p4, RrC272_p9, RrC2761_p1, RrC27681_p1, RrC2770_p1, RrC27718_p1, RrC2790_p3,
RrC2797_p4, RrC2799_p1, RrC2815_p1, RrC28167_p1, RrC28179_p1, RrC28219_p1, RrC282_p4, RrC2845_p1, RrC2847_p1, RrC2851_p1, RrC2855_p1, RrC28604_p1, RrC28669_p1, RrC2878_p4, RrC2893_p2, RrC289_p6, RrC29011_p1, RrC2912_p4, RrC2916_p2, RrC29211_p1, RrC29277_p1, RrC29541_p1, RrC2964_p2, RrC29659_p1, RrC2974_p1,
RrC2976_p1, RrC29_p2, RrC29_p3, RrC30201_p1, RrC3027_p1, RrC3031_p2, RrC3050_p4, RrC3062_p2, RrC30645_p1, RrC30649_p1, RrC3103_p2, RrC310_p7, RrC31159_p1, RrC3115_p3, RrC3115_p4, RrC3116_p4, RrC311_p1, RrC31214_p1, RrC312_p5, RrC3159_p4, RrC3174_p1, RrC3178_p2, RrC319_p5, RrC321_p1, RrC3233_p1,
RrC323_p5, RrC3264_p1, RrC32780_p1, RrC3282_p1, RrC3309_p3, RrC3316_p4, RrC3341_p4, RrC3361_p1, RrC3367_p1, RrC3375_p4, RrC3385_p2, RrC34060_p1, RrC3406_p2, RrC3413_p4, RrC34239_p1, RrC342_p1, RrC343_p4, RrC343_p6, RrC3455_p2, RrC3472_p3, RrC347_p4, RrC349_p3, RrC3500_p3, RrC3505_p3, RrC3507_p1,
RrC3513_p1, RrC351_p3, RrC3528_p2, RrC3529_p2, RrC3529_p3, RrC3539_p4, RrC3546_p4, RrC3575_p1, RrC357_p10, RrC358_p5, RrC35984_p1, RrC3598_p3, RrC36153_p1, RrC3622_p1, RrC3624_p1, RrC3628_p1, RrC3646_p2, RrC365_p10, RrC3682_p4, RrC3695_p3, RrC36_p10, RrC370_p3, RrC3713_p1, RrC3715_p1, RrC372_p7,
RrC3732_p1, RrC373_p1, RrC3745_p1, RrC3758_p2, RrC3760_p1, RrC3786_p1, RrC378_p4, RrC382_p5, RrC3855_p1, RrC3858_p1, RrC3859_p2, RrC3859_p3, RrC3882_p2, RrC3902_p3, RrC3905_p1, RrC3906_p3, RrC3926_p2, RrC39534_p1, RrC3953_p2, RrC3993_p2, RrC39_p4, RrC4004_p2, RrC4022_p3, RrC4027_p3, RrC4045_p1,
RrC4054_p2, RrC4072_p4, RrC4099_p3, RrC4124_p2, RrC4151_p3, RrC4163_p2, RrC4163_p3, RrC418_p10, RrC4190_p1, RrC4191_p1, RrC419_p4, RrC41_p5, RrC4215_p1, RrC422_p4, RrC4242_p3, RrC4248_p1, RrC425_p10, RrC4302_p4, RrC4302_p5, RrC430_p8, RrC4320_p1, RrC4327_p2, RrC4332_p2, RrC435_p3, RrC4376_p1,
RrC4379_p1, RrC4399_p3, RrC44304_p1, RrC4434_p2, RrC4442_p1, RrC4462_p3, RrC4477_p1, RrC4530_p1, RrC4545_p2, RrC460_p5, RrC4651_p1, RrC4697_p1, RrC4699_p1, RrC469_p4, RrC46_p6, RrC472_p2, RrC47420_p1, RrC4748_p1, RrC47_p2, RrC47_p3, RrC4837_p2, RrC4839_p1, RrC484_p4, RrC486_p1, RrC487_p3,
RrC487_p4, RrC4918_p3, RrC4983_p2, RrC49904_p1, RrC49_p8, RrC4_p2, RrC503_p1, RrC503_p2, RrC5047_p2, RrC504_p3, RrC50_p4, RrC50_p6, RrC5117_p1, RrC5117_p2, RrC5168_p3, RrC5199_p1, RrC5208_p3, RrC5235_p2, RrC52509_p1, RrC5253_p4, RrC527_p3, RrC527_p4, RrC52_p3, RrC5319_p2, RrC5319_p3,
RrC5343_p2, RrC53455_p1, RrC534_p1, RrC5362_p2, RrC5365_p3, RrC53761_p1, RrC53_p5, RrC5408_p3, RrC5439_p1, RrC543_p5, RrC5471_p1, RrC5473_p1, RrC5491_p1, RrC54_p12, RrC54_p15, RrC556_p3, RrC5572_p1, RrC5577_p1, RrC5606_p3, RrC5663_p3, RrC566_p4, RrC5670_p2, RrC5670_p3, RrC5707_p1, RrC5707_p2,
RrC5711_p1, RrC5738_p3, RrC5742_p2, RrC5756_p2, RrC5814_p2, RrC5851_p1, RrC5880_p2, RrC589_p2, RrC58_p2, RrC5916_p3, RrC593_p1, RrC5941_p1, RrC5942_p3, RrC5945_p2, RrC594_p1, RrC6002_p1, RrC6047_p1, RrC6065_p2, RrC606_p3, RrC6079_p1, RrC6098_p1, RrC6180_p3, RrC6248_p3, RrC6254_p2, RrC6259_p1,
RrC6261_p1, RrC6261_p2, RrC6265_p1, RrC628_p9, RrC6298_p1, RrC6304_p1, RrC6304_p2, RrC6308_p3, RrC630_p2, RrC6330_p1, RrC6334_p4, RrC6347_p1, RrC6400_p2, RrC6413_p2, RrC6461_p1, RrC647_p1, RrC652_p3, RrC6530_p1, RrC6557_p4, RrC657_p6, RrC6586_p3, RrC6607_p1, RrC6610_p3, RrC663_p5, RrC6658_p1,
RrC6694_p4, RrC6701_p3, RrC6716_p2, RrC6720_p1, RrC6738_p1, RrC677_p2, RrC6792_p1, RrC67_p4, RrC6821_p4, RrC682_p3, RrC6852_p2, RrC6858_p2, RrC6887_p3, RrC68_p5, RrC692_p5, RrC6935_p1, RrC6953_p1, RrC6957_p2, RrC6957_p3, RrC6957_p4, RrC6984_p1, RrC699_p6, RrC7040_p1, RrC7124_p1, RrC7130_p1,
RrC7150_p2, RrC7189_p2, RrC719_p8, RrC723_p6, RrC723_p7, RrC7244_p1, RrC7244_p2, RrC724_p2, RrC724_p8, RrC7265_p3, RrC7270_p2, RrC7284_p2, RrC732_p5, RrC736_p1, RrC7420_p2, RrC7479_p1, RrC749_p5, RrC7574_p2, RrC7638_p1, RrC764_p5, RrC7651_p1, RrC7659_p2, RrC770_p2, RrC7712_p1, RrC7733_p2,
RrC773_p1, RrC7832_p1, RrC7865_p2, RrC786_p7, RrC7903_p2, RrC8022_p1, RrC8036_p1, RrC804_p6, RrC8053_p1, RrC805_p1, RrC808_p2, RrC80_p14, RrC80_p8, RrC8123_p2, RrC8123_p3, RrC8164_p1, RrC818_p4, RrC81_p8, RrC820_p1, RrC8264_p1, RrC829_p5, RrC832_p3, RrC832_p6, RrC837_p4, RrC8380_p1,
RrC8397_p1, RrC8404_p1, RrC842_p1, RrC8444_p2, RrC844_p5, RrC8452_p2, RrC8461_p1, RrC848_p2, RrC8492_p1, RrC8499_p1, RrC851_p2, RrC8523_p2, RrC8526_p1, RrC8639_p3, RrC8696_p1, RrC8708_p2, RrC8720_p2, RrC8738_p4, RrC873_p7, RrC874_p2, RrC8790_p1, RrC879_p4, RrC8895_p2, RrC890_p2, RrC8915_p1,
RrC892_p4, RrC8975_p1, RrC8981_p1, RrC8995_p2, RrC9047_p1, RrC904_p4, RrC9056_p1, RrC9111_p1, RrC9125_p1, RrC9138_p2, RrC913_p4, RrC914_p2, RrC9164_p1, RrC917_p1, RrC926_p2, RrC9303_p1, RrC932_p3, RrC933_p3, RrC9365_p2, RrC9412_p2, RrC944_p3, RrC946_p5, RrC946_p6, RrC9499_p2, RrC9522_p3,
RrC9560_p1, RrC964_p1, RrC964_p3, RrC9667_p2, RrC9687_p1, RrC96_p7, RrC9701_p1, RrC9711_p2, RrC9715_p1, RrC974_p5, RrC979_p2, RrC97_p7, RrC9805_p1, RrC9809_p1, RrC9838_p2, RrC9848_p2, RrC9877_p1, RrC98_p2, RrC98_p3, RrC992_p6, RrC993_p5, RrC9960_p1, RrC9985_p1, RrC9_p5
